Thecc1EG018971 targets
Theobroma cacao, PlantRegMap

Method: promoter scan with the factor's binding motif, no further support

Genes with the motif in their promoter (264):
Thecc1EG000108, Thecc1EG000109, Thecc1EG000131, Thecc1EG000681, Thecc1EG000682, Thecc1EG000767, Thecc1EG000901, Thecc1EG000942, Thecc1EG001039, Thecc1EG001053, Thecc1EG001170, Thecc1EG001352, Thecc1EG001389, Thecc1EG001540, Thecc1EG001868, Thecc1EG001873, Thecc1EG002216, Thecc1EG002232, Thecc1EG002342, Thecc1EG002430, Thecc1EG002608, Thecc1EG002784, Thecc1EG002878, Thecc1EG003330, Thecc1EG003363,
Thecc1EG003421, Thecc1EG003703, Thecc1EG004127, Thecc1EG004481, Thecc1EG004494, Thecc1EG004495, Thecc1EG004735, Thecc1EG004743, Thecc1EG004882, Thecc1EG005030, Thecc1EG005168, Thecc1EG005169, Thecc1EG005192, Thecc1EG005225, Thecc1EG005227, Thecc1EG005516, Thecc1EG005524, Thecc1EG005531, Thecc1EG005741, Thecc1EG005808, Thecc1EG005847, Thecc1EG006024, Thecc1EG006130, Thecc1EG006312, Thecc1EG006336,
Thecc1EG006363, Thecc1EG006713, Thecc1EG006865, Thecc1EG006993, Thecc1EG007093, Thecc1EG007264, Thecc1EG007933, Thecc1EG008062, Thecc1EG008068, Thecc1EG008258, Thecc1EG008292, Thecc1EG008461, Thecc1EG008928, Thecc1EG009201, Thecc1EG009678, Thecc1EG009759, Thecc1EG010223, Thecc1EG010275, Thecc1EG010377, Thecc1EG010407, Thecc1EG010471, Thecc1EG010673, Thecc1EG010861, Thecc1EG010950, Thecc1EG010980,
Thecc1EG011083, Thecc1EG011113, Thecc1EG011205, Thecc1EG011354, Thecc1EG011455, Thecc1EG011981, Thecc1EG012023, Thecc1EG012024, Thecc1EG012594, Thecc1EG012791, Thecc1EG012960, Thecc1EG012973, Thecc1EG013775, Thecc1EG014007, Thecc1EG014008, Thecc1EG014027, Thecc1EG014091, Thecc1EG014117, Thecc1EG014407, Thecc1EG014448, Thecc1EG014489, Thecc1EG014875, Thecc1EG014997, Thecc1EG015304, Thecc1EG015527,
Thecc1EG015850, Thecc1EG015851, Thecc1EG016035, Thecc1EG016348, Thecc1EG016477, Thecc1EG016572, Thecc1EG016785, Thecc1EG016975, Thecc1EG017355, Thecc1EG017356, Thecc1EG018253, Thecc1EG018320, Thecc1EG018331, Thecc1EG018744, Thecc1EG019149, Thecc1EG019156, Thecc1EG019187, Thecc1EG019643, Thecc1EG019698, Thecc1EG019899, Thecc1EG019934, Thecc1EG020066, Thecc1EG020110, Thecc1EG020258, Thecc1EG020331,
Thecc1EG020371, Thecc1EG020463, Thecc1EG020499, Thecc1EG020611, Thecc1EG020675, Thecc1EG021088, Thecc1EG021182, Thecc1EG021371, Thecc1EG021586, Thecc1EG021587, Thecc1EG021598, Thecc1EG021660, Thecc1EG021798, Thecc1EG021808, Thecc1EG022144, Thecc1EG022738, Thecc1EG022792, Thecc1EG022820, Thecc1EG023404, Thecc1EG023542, Thecc1EG023948, Thecc1EG023986, Thecc1EG024040, Thecc1EG024111, Thecc1EG024169,
Thecc1EG024635, Thecc1EG024873, Thecc1EG024973, Thecc1EG024974, Thecc1EG025110, Thecc1EG025263, Thecc1EG025379, Thecc1EG025459, Thecc1EG025548, Thecc1EG025728, Thecc1EG025908, Thecc1EG025948, Thecc1EG026025, Thecc1EG026163, Thecc1EG026209, Thecc1EG026633, Thecc1EG026739, Thecc1EG026741, Thecc1EG026819, Thecc1EG027478, Thecc1EG027785, Thecc1EG027786, Thecc1EG028032, Thecc1EG028804, Thecc1EG029434,
Thecc1EG029538, Thecc1EG029645, Thecc1EG029661, Thecc1EG029692, Thecc1EG029821, Thecc1EG029830, Thecc1EG030069, Thecc1EG030310, Thecc1EG030324, Thecc1EG030325, Thecc1EG030782, Thecc1EG031622, Thecc1EG031808, Thecc1EG031987, Thecc1EG031991, Thecc1EG031992, Thecc1EG031997, Thecc1EG032126, Thecc1EG032239, Thecc1EG032548, Thecc1EG032934, Thecc1EG032982, Thecc1EG033656, Thecc1EG033659, Thecc1EG033788,
Thecc1EG033865, Thecc1EG033903, Thecc1EG034177, Thecc1EG034223, Thecc1EG034261, Thecc1EG034567, Thecc1EG034673, Thecc1EG034766, Thecc1EG034795, Thecc1EG035039, Thecc1EG035180, Thecc1EG035184, Thecc1EG035287, Thecc1EG035792, Thecc1EG035997, Thecc1EG036048, Thecc1EG036327, Thecc1EG036486, Thecc1EG036577, Thecc1EG036784, Thecc1EG037126, Thecc1EG037160, Thecc1EG037205, Thecc1EG037429, Thecc1EG037607,
Thecc1EG037713, Thecc1EG037774, Thecc1EG037798, Thecc1EG037828, Thecc1EG037984, Thecc1EG038217, Thecc1EG038249, Thecc1EG038350, Thecc1EG038442, Thecc1EG038803, Thecc1EG038806, Thecc1EG039342, Thecc1EG039592, Thecc1EG039688, Thecc1EG039859, Thecc1EG040787, Thecc1EG040807, Thecc1EG041052, Thecc1EG041791, Thecc1EG041806, Thecc1EG042025, Thecc1EG042397, Thecc1EG042717, Thecc1EG042832, Thecc1EG042979,
Thecc1EG042980, Thecc1EG042981, Thecc1EG043026, Thecc1EG043259, Thecc1EG043300, Thecc1EG043879, Thecc1EG044094, Thecc1EG044830, Thecc1EG044990, Thecc1EG045394, Thecc1EG045583, Thecc1EG046231, Thecc1EG046694, Thecc1EG046935
